# Propanoate metabolism - Acinetobacter chenhuanii
KEGG pathway achu00640
Organism: Acinetobacter chenhuanii (Prokaryotes > Bacteria > other Gammaproteobacteria > Acinetobacter)
The steps and any description are KEGG's general ones. This genome's genes are matched to them by orthology.
Only part of this genome's gene assignments is listed here.
Class: Metabolism > Carbohydrate metabolism

Reactions:
- Propenoyl-CoA <=> 3-Hydroxypropionyl-CoA. 3-Hydroxypropionyl-CoA <=> Propenoyl-CoA + H2O (R03045, EC 4.2.1.17). Catalysed by 3-hydroxyacyl-CoA dehydrogenase / enoyl-CoA hydratase / 3-hydroxybutyryl-CoA epimerase: ABLB96_17890; 3-hydroxyacyl-CoA dehydrogenase / enoyl-CoA hydratase / 3-hydroxybutyryl-CoA epimerase / enoyl-CoA isomerase: fadB (ABLB96_04190).
- 3-Oxopropanoate => Acetyl-CoA. 3-Oxopropanoate + CoA + NAD+ <=> Acetyl-CoA + CO2 + NADH + H+ (R00705, EC 1.2.1.18, 1.2.1.27). Catalysed by malonate-semialdehyde dehydrogenase (acetylating) / methylmalonate-semialdehyde dehydrogenase: ABLB96_14115.
- 3-Oxopropanoate => Acetyl-CoA. 3-Oxopropanoate + CoA + NADP+ <=> Acetyl-CoA + CO2 + NADPH + H+ (R00706, EC 1.2.1.18). Catalysed by malonate-semialdehyde dehydrogenase (acetylating) / methylmalonate-semialdehyde dehydrogenase: ABLB96_14115.
- Oxaloacetate + Propanoyl-CoA <=> 2-Methylcitrate. 2-Methylcitrate + CoA <=> Propanoyl-CoA + Oxaloacetate + H2O (R00931, EC 2.3.3.5). Catalysed by 2-methylcitrate synthase: prpC (ABLB96_03110).
- 2-Methylcitrate => 2-Methyl-trans-aconitate. 2-Methylcitrate <=> 2-Methyl-trans-aconitate + H2O (R11263, EC 4.2.1.117). Catalysed by 2-methylcitrate dehydratase (2-methyl-trans-aconitate forming): acnD (ABLB96_03115).
- 2-Methyl-trans-aconitate <=> (Z)-But-2-ene-1,2,3-tricarboxylate (R11264, EC 5.3.3.-). Catalysed by 2-methylaconitate isomerase: prpF (ABLB96_17410).
- (2S,3R)-3-Hydroxybutane-1,2,3-tricarboxylate <=> Succinate. (2S,3R)-3-Hydroxybutane-1,2,3-tricarboxylate <=> Pyruvate + Succinate (R00409, EC 4.1.3.30). Catalysed by methylisocitrate lyase: prpB (ABLB96_03105).
- Propanoyl phosphate <=> Propanoyl-CoA. Propanoyl-CoA + Orthophosphate <=> Propanoyl phosphate + CoA (R00921, EC 2.3.1.8). Catalysed by phosphate acetyltransferase: pta (ABLB96_05135).
- beta-Alanine <=> 3-Oxopropanoate. beta-Alanine + 2-Oxoglutarate <=> 3-Oxopropanoate + L-Glutamate (R00908, EC 2.6.1.19). Catalysed by 4-aminobutyrate aminotransferase: gabT (ABLB96_01610).
- Acetyl-CoA => Malonyl-CoA. ATP + Acetyl-CoA + HCO3- <=> ADP + Orthophosphate + Malonyl-CoA (R00742, EC 6.4.1.2). Catalysed by acetyl-CoA carboxylase, biotin carboxylase subunit: accC (ABLB96_09905); acetyl-CoA carboxylase carboxyl transferase subunit beta: accD (ABLB96_17960); acetyl-CoA carboxylase biotin carboxyl carrier protein: accB (ABLB96_09910).
- (S)-Methylmalonate semialdehyde => Propanoyl-CoA. (S)-Methylmalonate semialdehyde + CoA + NAD+ <=> Propanoyl-CoA + CO2 + NADH + H+ (R00935, EC 1.2.1.27). Catalysed by malonate-semialdehyde dehydrogenase (acetylating) / methylmalonate-semialdehyde dehydrogenase: ABLB96_14115.
- Succinate <=> Succinyl-CoA. ATP + Succinate + CoA <=> ADP + Orthophosphate + Succinyl-CoA (R00405, EC 6.2.1.5). Catalysed by succinyl-CoA synthetase alpha subunit: sucD (ABLB96_17100); succinyl-CoA synthetase beta subunit: sucC (ABLB96_17105).

Modules complete in this genome:
- Methylcitrate cycle (M00982)
